Chromatin organisation > nucleosome remodeling > ISWI chromatin remodeling complexes > ISWI-CRA complex > component FHA
Populus trichocarpa, MapMan bin assignment (PLAZA 5.0)

Identifier: 12.4.2.3.3
Parent bin: Chromatin organisation > nucleosome remodeling > ISWI chromatin remodeling complexes > ISWI-CRA complex

Genes assigned to this bin (1):
- LOC7471160 (FHA domain-containing protein FHA2)
